L-histidine degradation into L-glutamate in Xanthomarina gelatinilytica

Class: Amino-acid degradation. Proteins placed by automatic annotation (unreviewed entries).

Sub-pathway: N-formimidoyl-L-glutamate from L-histidine
Step 1 of 3: histidine ammonia-lyase (EC 4.3.1.3). Genes: D778_00136 (M7N068)
  L-histidine = trans-urocanate + NH4(+) [RHEA:21232]
Step 2 of 3: urocanate hydratase (EC 4.2.1.49). Genes: D778_01025 (M7NDE8)
  4-imidazolone-5-propanoate = trans-urocanate + H2O [RHEA:13101]
Step 3 of 3: imidazolonepropionase (EC 3.5.2.7). Genes: hutI (D778_01141, M7MXA9)
  4-imidazolone-5-propanoate + H2O = N-formimidoyl-L-glutamate [RHEA:23660]
